Nitrogen metabolism in Borreliella bissettiae DN127
Subsystem of KBase model GCF_000222305.1, a genome-scale metabolic model of Borreliella bissettiae DN127. It holds 4 reactions.
The model file names no subsystems; reactions are grouped by the subsystem or pathway that their identifiers have in BiGG, VMH, KEGG or MetaCyc, so a group may be only a fragment of its pathway.

1. nitrous-oxide:NAD+ oxidoreductase (rxn01806_c0), EC 1.7.1.14
   H2O + NAD + Nitrous oxide → NADH + H+ + 2 NO  (cytosol)

2. nitric-oxide:ferricytochrome-c oxidoreductase (rxn00567_c0), EC 1.7.2.1
   H2O + Cytochrome c3+ + NO → 2 H+ + Nitrite + Cytochrome c2+  (cytosol)

3. Ammonia:ferredoxin oxidoreductase (rxn05893_c0), EC 1.7.7.1
   8 H+ + Nitrite + 6 Reducedferredoxin → 2 H2O + NH3 + 6 Oxidizedferredoxin  (cytosol)

4. reduced ferredoxin:dinitrogen oxidoreductase (ATP-hydrolysing) (rxn06874_c0), EC 1.18.6.1
   16 ADP + 16 Phosphate + 2 NH3 + 6 H+ + 8 Oxidizedferredoxin + H2 → 16 H2O + 16 ATP + N2 + 8 Reducedferredoxin  (cytosol)